Organism: Miscanthus sinensis
Source: MapMan bin assignment (PLAZA 5.0)

Genes assigned to this bin (7):
Misin18G125900, Misin07G487700, MisinT287800, Misin07G547700, Misin15G123300, Misin11G044600, Misin08G279300

MapMan bin: Protein biosynthesis > ribosome biogenesis > small ribosomal subunit (SSU) > SSU proteome > component RPS8
Identifier: 17.1.3.1.9
Parent bin: Protein biosynthesis > ribosome biogenesis > small ribosomal subunit (SSU) > SSU proteome
